# Solute transport > primary active transport > ABC superfamily > ABC1 family > subfamily ABCD transporter

Organism: Chondrus crispus
Source: MapMan bin assignment (Mercator4 X4, Ensembl Plants 39)

Genes assigned to this bin (6):
CHC_T00009461001 CHC_T00003623001 CHC_T00007116001 CHC_T00007927001 CHC_T00006849001 CHC_T00002085001

Identifier: 24.1.3.1.3
Parent bin: Solute transport > primary active transport > ABC superfamily > ABC1 family
